L-kynurenine degradation in Streptomyces sioyaensis

Class: Amino-acid degradation. Proteins placed by automatic annotation (unreviewed entries).

Sub-pathway: L-alanine and anthranilate from L-kynurenine
Step 1 of 1: kynureninase (EC 3.7.1.3). Genes: kynU (EST54_13495, A0A4V1NQ46)
  L-kynurenine + H2O = anthranilate + L-alanine + H(+) [RHEA:16813]
  3-hydroxy-L-kynurenine + H2O = 3-hydroxyanthranilate + L-alanine + H(+) [RHEA:25143]
